One subsystem of EMBL GEMs Thalassobacter stenotrophicus CECT 5294, a genome-scale metabolic model of Thalassobacter stenotrophicus CECT 5294: 24 reactions and 3 genes.
The model file names no subsystems; reactions are grouped by the subsystem or pathway that their identifiers have in BiGG, VMH, KEGG or MetaCyc, so a group may be only a fragment of its pathway.

- (R)-3-Hydroxydecanoyl-[acyl-carrier protein] + CoA ⇌ Acyl carrier protein + (R)-Hydroxydecanoyl-CoA in the cytosol. 3 Hydroxyacyl ACPCoA Transacylase, no gene assigned.
- (R)-3-Hydroxydodecanoyl-[acyl-carrier protein] + CoA ⇌ Acyl carrier protein + (R)-3-Hydroxydodecanoyl-CoA in the cytosol. 3 Hydroxyacyl ACPCoA Transacylase, no gene assigned.
- (R)-3-Hydroxytetradecanoyl-[acyl-carrier protein] + CoA ⇌ Acyl carrier protein + (R)-3-hydroxytetradecanoyl-coa in the cytosol. 3 Hydroxyacyl ACPCoA Transacylase, no gene assigned.
- (R)-3-Hydroxyhexanoyl-[acyl-carrier protein] + CoA ⇌ Acyl carrier protein + (R)-Hydroxyhexanoyl-CoA in the cytosol. 3 Hydroxyacyl ACPCoA Transacylase, no gene assigned.
- (R)-3-Hydroxyoctanoyl-[acyl-carrier protein] + CoA ⇌ Acyl carrier protein + (R)-Hydroxyoctanoyl-CoA in the cytosol. 3 Hydroxyacyl ACPCoA Transacylase, no gene assigned.
- (R)-Hydroxyoctanoyl-CoA + Medium-chain length Polyhydroxyalkanoate growing. → CoA + C8:0-Medium-chain length Polyhydroxyalkanoate. in the cytosol. PHAPC80, encoded by WP_058123314.1.
- CoA + C8:0-Medium-chain length Polyhydroxyalkanoate. → (R)-Hydroxyoctanoyl-CoA + Medium-chain length Polyhydroxyalkanoate growing. in the cytosol. DPHAPC80, encoded by WP_058122194.1.
- 3-Oxooctanoyl-CoA + H+ + NADPH ⇌ NADP+ + (R)-Hydroxyoctanoyl-CoA in the cytosol. 3R  3 Hydroxyacyl CoANADP oxidoreductase (EC 1.1.1.36), encoded by WP_038002577.1.
- (R)-Hydroxydecanoyl-CoA + Medium-chain length Polyhydroxyalkanoate growing. → CoA + C10:0-Medium-chain length Polyhydroxyalkanoate. in the cytosol. PHAPC100, encoded by WP_058123314.1.
- CoA + C10:0-Medium-chain length Polyhydroxyalkanoate. → (R)-Hydroxydecanoyl-CoA + Medium-chain length Polyhydroxyalkanoate growing. in the cytosol. DPHAPC100, encoded by WP_058122194.1.
- 3-Oxodecanoyl-CoA + H+ + NADPH ⇌ NADP+ + (R)-Hydroxydecanoyl-CoA in the cytosol. 3R  3 Hydroxyacyl CoANADP oxidoreductase (EC 1.1.1.36), encoded by WP_038002577.1.
- (R)-3-Hydroxydodecanoyl-CoA + Medium-chain length Polyhydroxyalkanoate growing. → CoA + C12:0-Medium-chain length Polyhydroxyalkanoate. in the cytosol. PHAPC120, encoded by WP_058123314.1.
- CoA + C12:0-Medium-chain length Polyhydroxyalkanoate. → (R)-3-Hydroxydodecanoyl-CoA + Medium-chain length Polyhydroxyalkanoate growing. in the cytosol. DPHAPC120, encoded by WP_058122194.1.
- 3-Oxododecanoyl-CoA + H+ + NADPH ⇌ NADP+ + (R)-3-Hydroxydodecanoyl-CoA in the cytosol. R  Hydroxyacyl CoANADP oxidoreductase, encoded by WP_038002577.1.
- (R)-Hydroxydodecanoyl-5-en-CoA + Medium-chain length Polyhydroxyalkanoate growing. → CoA + C12:1-Medium-chain length Polyhydroxyalkanoate. in the cytosol. PHAPC121, encoded by WP_058123314.1.
- CoA + C12:1-Medium-chain length Polyhydroxyalkanoate. → (R)-Hydroxydodecanoyl-5-en-CoA + Medium-chain length Polyhydroxyalkanoate growing. in the cytosol. DPHAPC121, encoded by WP_058122194.1.
- (R)-3-hydroxytetradecanoyl-coa + Medium-chain length Polyhydroxyalkanoate growing. → CoA + C14:0-Medium-chain length Polyhydroxyalkanoate. in the cytosol. PHAPC140, encoded by WP_058123314.1.
- CoA + C14:0-Medium-chain length Polyhydroxyalkanoate. → (R)-3-hydroxytetradecanoyl-coa + Medium-chain length Polyhydroxyalkanoate growing. in the cytosol. DPHAPC140, encoded by WP_058122194.1.
- 3-Oxotetradecanoyl-CoA + H+ + NADPH ⇌ NADP+ + (R)-3-hydroxytetradecanoyl-coa in the cytosol. 3R  3 Hydroxyacyl CoANADP oxidoreductase (EC 1.1.1.36), encoded by WP_038002577.1.
- (R)-3-hydroxy-cis-myristol-7-eoyl-CoA + Medium-chain length Polyhydroxyalkanoate growing. → CoA + C14:1-Medium-chain length Polyhydroxyalkanoate. in the cytosol. PHAPC141, encoded by WP_058123314.1.
- CoA + C14:1-Medium-chain length Polyhydroxyalkanoate. → (R)-3-hydroxy-cis-myristol-7-eoyl-CoA + Medium-chain length Polyhydroxyalkanoate growing. in the cytosol. DPHAPC141, encoded by WP_058122194.1.
- (R)-Hydroxyhexanoyl-CoA + Medium-chain length Polyhydroxyalkanoate growing. → CoA + C6:0-Medium-chain length Polyhydroxyalkanoate in the cytosol. PHAPC60, encoded by WP_058123314.1.
- CoA + C6:0-Medium-chain length Polyhydroxyalkanoate → (R)-Hydroxyhexanoyl-CoA + Medium-chain length Polyhydroxyalkanoate growing. in the cytosol. DPHAPC60, encoded by WP_058122194.1.
- 3-Oxohexanoyl-CoA + H+ + NADPH ⇌ NADP+ + (R)-Hydroxyhexanoyl-CoA in the cytosol. 3R  3 Hydroxyacyl CoANADP oxidoreductase (EC 1.1.1.36), encoded by WP_038002577.1.

Subsystem: PHAs Metabolism